Selenocysteinyl-tRNA(Sec) biosynthesis in Brucella grignonensis

Class: Aminoacyl-tRNA biosynthesis. Proteins placed by automatic annotation (unreviewed entries).

Sub-pathway: L-seryl-tRNA(Sec) from L-serine and tRNA(Sec)
Step 1 of 1: serine--tRNA ligase (EC 6.1.1.11). Genes: serS (CEV33_2837, A0A256F2P1)
  tRNA(Ser) + L-serine + ATP = L-seryl-tRNA(Ser) + AMP + diphosphate + H(+) [RHEA:12292]
  tRNA(Sec) + L-serine + ATP = L-seryl-tRNA(Sec) + AMP + diphosphate + H(+) [RHEA:42580]

Sub-pathway: selenocysteinyl-tRNA(Sec) from L-seryl-tRNA(Sec) (bacterial route)
Step 1 of 1: L-seryl-tRNA(Sec) selenium transferase (EC 2.9.1.1). Genes: selA (CEV33_1379, A0A256FBV5)
  L-seryl-tRNA(Sec) + selenophosphate + H(+) = L-selenocysteinyl-tRNA(Sec) + phosphate [RHEA:22728]
